# Histidine metabolism - Streptomyces chartreusis
KEGG pathway scha00340
Organism: Streptomyces chartreusis (Prokaryotes > Bacteria > Actinomycetota > Streptomyces)
Derived from the reference map by orthology, which does not show that the pathway is active here.
Class: Metabolism > Amino acid metabolism

Histidine biosynthesis, PRPP => histidine (module M00026, complete in this genome)
1) 5-Phospho-alpha-D-ribose 1-diphosphate <=> 1-(5-Phospho-D-ribosyl)-ATP. 1-(5-Phospho-D-ribosyl)-ATP + Diphosphate <=> ATP + 5-Phospho-alpha-D-ribose 1-diphosphate (R01071, EC 2.4.2.17). Catalysed by ATP phosphoribosyltransferase: CP983_36000.
2) 1-(5-Phospho-D-ribosyl)-ATP => Phosphoribosyl-AMP. 1-(5-Phospho-D-ribosyl)-ATP + H2O <=> Phosphoribosyl-AMP + Diphosphate (R04035, EC 3.6.1.31). Catalysed by phosphoribosyl-ATP pyrophosphohydrolase: CP983_35995.
3) Phosphoribosyl-AMP => 5-(5-Phospho-D-ribosylaminoformimino)-1-(5-phosphoribosyl)-imidazole-4-carboxamide. Phosphoribosyl-AMP + H2O <=> 5-(5-Phospho-D-ribosylaminoformimino)-1-(5-phosphoribosyl)-imidazole-4-carboxamide (R04037, EC 3.5.4.19). Catalysed by phosphoribosyl-AMP cyclohydrolase: hisI (CP983_32090).
4) 5-(5-Phospho-D-ribosylaminoformimino)-1-(5-phosphoribosyl)-imidazole-4-carboxamide <=> N-(5'-Phospho-D-1'-ribulosylformimino)-5-amino-1-(5''-phospho-D-ribosyl)-4-imidazolecarboxamide (R04640, EC 5.3.1.16). Catalysed by phosphoribosyl isomerase A: priA (CP983_32060).
5) N-(5'-Phospho-D-1'-ribulosylformimino)-5-amino-1-(5''-phospho-D-ribosyl)-4-imidazolecarboxamide => D-erythro-1-(Imidazol-4-yl)glycerol 3-phosphate. N-(5'-Phospho-D-1'-ribulosylformimino)-5-amino-1-(5''-phospho-D-ribosyl)-4-imidazolecarboxamide + L-Glutamine <=> D-erythro-1-(Imidazol-4-yl)glycerol 3-phosphate + 1-(5'-Phosphoribosyl)-5-amino-4-imidazolecarboxamide + L-Glutamate (R04558, EC 4.3.2.10). Catalysed by imidazole glycerol-phosphate synthase subunit HisF: hisF (CP983_32070); imidazole glycerol-phosphate synthase subunit HisH: hisH (CP983_32055).
6) D-erythro-1-(Imidazol-4-yl)glycerol 3-phosphate => 3-(Imidazol-4-yl)-2-oxopropyl phosphate. D-erythro-1-(Imidazol-4-yl)glycerol 3-phosphate <=> 3-(Imidazol-4-yl)-2-oxopropyl phosphate + H2O (R03457, EC 4.2.1.19). Catalysed by imidazoleglycerol-phosphate dehydratase: hisB (CP983_32050).
7) 3-(Imidazol-4-yl)-2-oxopropyl phosphate <=> L-Histidinol phosphate. L-Histidinol phosphate + 2-Oxoglutarate <=> 3-(Imidazol-4-yl)-2-oxopropyl phosphate + L-Glutamate (R03243, EC 2.6.1.9). Catalysed by histidinol-phosphate aminotransferase: CP983_32045, CP983_33445, hisC (CP983_21790).
8) L-Histidinol phosphate => L-Histidinol. L-Histidinol phosphate + H2O <=> L-Histidinol + Orthophosphate (R03013, EC 3.1.3.15). Catalysed by histidinol-phosphatase: hisN (CP983_14655).
9) L-Histidinol => L-Histidinal. L-Histidinol + NAD+ <=> L-Histidinal + NADH + H+ (R03012, EC 1.1.1.23). Catalysed by histidinol dehydrogenase: hisD (CP983_32040).
10) L-Histidinal => L-Histidine. L-Histidinal + H2O + NAD+ <=> L-Histidine + NADH + H+ (R01163, EC 1.1.1.23). Catalysed by histidinol dehydrogenase: hisD.

Histidine degradation, histidine => N-formiminoglutamate => glutamate (module M00045, partly present)
1) L-Histidine => Urocanate. L-Histidine <=> Urocanate + Ammonia (R01168, EC 4.3.1.3). Catalysed by histidine ammonia-lyase: hutH (CP983_16045), CP983_25815.
2) Urocanate => 4-Imidazolone-5-propanoate. 4-Imidazolone-5-propanoate <=> Urocanate + H2O (R02914, EC 4.2.1.49). Catalysed by urocanate hydratase: CP983_25855.
3) 4-Imidazolone-5-propanoate => N-Formimino-L-glutamate. 4-Imidazolone-5-propanoate + H2O <=> N-Formimino-L-glutamate (R02288, EC 3.5.2.7). Catalysed by imidazolonepropionase: CP983_25870.
4) N-Formimino-L-glutamate => N-Formyl-L-glutamate. Reaction R02286. No gene is listed for this step.
5) N-Formyl-L-glutamate => L-Glutamate. Reaction R00525. No gene is listed for this step.

Ergothioneine biosynthesis, bacteria, histidine => ergothioneine (module M01062, partly present)
1) L-Glutamate + L-Cysteine => gamma-L-Glutamyl-L-cysteine. ATP + L-Glutamate + L-Cysteine <=> ADP + Orthophosphate + gamma-L-Glutamyl-L-cysteine (R00894, EC 6.3.2.2). Catalysed by glutamate---cysteine ligase: egtA (CP983_04565).
2) New starting compound: L-Histidine => Hercynine. L-Histidine + 3 S-Adenosyl-L-methionine + H+ <=> Hercynine + 3 S-Adenosyl-L-homocysteine (R01169, EC 2.1.1.44). Catalysed by L-histidine Nalpha-methyltransferase: egtD (CP983_04580).
3) gamma-L-Glutamyl-L-cysteine + Hercynine => gamma-L-Glutamyl-S-(hercyn-2-yl)-L-cysteine S-oxide. Hercynine + gamma-L-Glutamyl-L-cysteine + Oxygen <=> gamma-L-Glutamyl-S-(hercyn-2-yl)-L-cysteine S-oxide + H2O (R11013, EC 1.14.99.50). Catalysed by gamma-glutamyl hercynylcysteine S-oxide synthase: CP983_04570.
4) gamma-L-Glutamyl-S-(hercyn-2-yl)-L-cysteine S-oxide => S-(Hercyn-2-yl)-L-cysteine S-oxide. gamma-L-Glutamyl-S-(hercyn-2-yl)-L-cysteine S-oxide + H2O <=> S-(Hercyn-2-yl)-L-cysteine S-oxide + L-Glutamate (R11021, EC 3.5.1.118). Catalysed by gamma-glutamyl hercynylcysteine S-oxide hydrolase: egtC (CP983_04575).
5) S-(Hercyn-2-yl)-L-cysteine S-oxide => Ergothioneine. Reaction R11023. No gene is listed for this step.

Further reactions
  Imidazole-4-acetaldehyde => Imidazole-4-acetate. Imidazole-4-acetaldehyde + NAD+ + H2O <=> Imidazole-4-acetate + NADH + H+ (R04065, EC 1.2.1.3). Catalysed by aldehyde dehydrogenase (NAD+): CP983_34385, CP983_43155, CP983_00145, CP983_16150, CP983_19105, CP983_30480.
  N-Methylhistamine => Methylimidazole acetaldehyde. N-Methylhistamine + H2O + Oxygen <=> Methylimidazole acetaldehyde + Ammonia + Hydrogen peroxide (R04674, EC 1.4.3.4). Catalysed by monoamine oxidase: CP983_24105.

Modules complete in this genome
  Histidine biosynthesis, PRPP => histidine (M00026)
